A KEGG organism pathway
Organism: Methanoplanus endosymbiosus (Prokaryotes > Archaea > Methanobacteriota > Methanoplanus)
Projected from a reference pathway through KEGG orthologs, so not all of it need apply to this organism.

Interactions and regulation (reference wiring, genes placed by orthology)
Key: -> activation, -| inhibition, => induced expression, =| repressed expression, --- binding, -+- dissociation, ..> indirect effect, -/- lost interaction, ... state change.
nifS -> L6E24_08475 [moeB]

Genes
nifS (L6E24_08235): cysteine desulfurase NifS [K04487; EC 2.8.1.7]
L6E24_08465: molybdenum cofactor biosynthesis protein MoaE [K03635; EC 2.8.1.12]
moaA (L6E24_13700): GTP 3',8-cyclase MoaA [K03639; EC 4.1.99.22]
L6E24_08475: HesA/MoeB/ThiF family protein [K21029; EC 2.7.7.80]
moaC (L6E24_11705): cyclic pyranopterin monophosphate synthase MoaC [K03637; EC 4.6.1.17]
L6E24_02600: MogA/MoaB family molybdenum cofactor biosynthesis protein [K03638; EC 2.7.7.75]

Name of this pathway: Sulfur relay system - Methanoplanus endosymbiosus
KEGG pathway mend04122
Class: Genetic Information Processing > Folding, sorting and degradation

Ubiquitin and ubiquitin-like proteins (Ubls) are signalling messengers that control many cellular functions, such as cell proliferation, apoptosis, and DNA repair. It is suggested that Ub-protein modification evolved from prokaryotic sulfurtransfer systems. Molybdenum cofactor (Moco) and thiamin are sulfur-containing cofactors whose biosynthesis includes a key sulfur transfer step that uses unique sulfur carrier proteins, MoaD and ThiS. Ubiquitin, MoaD, and ThiS are all structurally related proteins whose C-termini are activated through adenylation by homologous E1-like enzymes. s2T biosynthesis may share similar chemistry with Moco and thiamin synthesis. In Saccharomyces cerevisiae, Urm1 and Uba4 function as part of a ubl protein conjugation system, though they have sequence homology to bacterial sulfur-transfer enzymes and the ability to function in sulfur transfer.
